Gut microbiome atlas model msp_0891: Phosphonate and phosphinate metabolism
Organism: unclassified Ruminococcaceae (metagenomic species pangenome msp_0891)
4 reactions.
The model file names no subsystems; reactions are grouped by the subsystem or pathway that their identifiers have in BiGG, VMH, KEGG or MetaCyc, so a group may be only a fragment of its pathway.

1. Phosphoenolpyruvate 2,3-phosphonomutase (rxn00462), EC 5.4.2.9
   Phosphoenolpyruvate → H+ + 3-Phosphonopyruvate  (cytosol)

2. CTP:choline-phosphate cytidylyltransferase (rxn01885), EC 2.7.7.15
   CTP + H+ + 2-Trimethylaminoethylphosphonate ⇌ PPi + CMP-2-trimethylaminoethylphosphonate  (cytosol)

3. (2-Aminoethyl)phosphonate:pyruvate aminotransferase (rxn02900), EC 2.6.1.37
   Pyruvate + Ciliatine ⇌ L-Alanine + Phosphonoacetaldehyde  (cytosol)

4. acetyl-CoA:demethylphosphinothricin N-acetyltransferase (rxn14043), EC 2.3.1.-, 2.3.1.183
   Acetyl-CoA + Demethylphosphinothricin ⇌ CoA + N-Adpt  (cytosol)